1,4-dihydroxy-2-naphthoate biosynthesis in Luteimicrobium subarcticum

Class: Quinol/quinone metabolism. Proteins placed by automatic annotation (unreviewed entries).

Sub-pathway: 1,4-dihydroxy-2-naphthoate from chorismate
Step 2 of 7: 2-succinyl-5-enolpyruvyl-6-hydroxy-3-cyclohexene-1-carboxylic-acid synthase (EC 2.2.1.9). Genes: menD (CLV34_0848, A0A2M8WVR6)
  isochorismate + 2-oxoglutarate + H(+) = 5-enolpyruvoyl-6-hydroxy-2-succinyl-cyclohex-3-ene-1-carboxylate + CO2 [RHEA:25593]
Step 4 of 7: o-succinylbenzoate synthase (EC 4.2.1.113). Genes: menC (CLV34_0849, A0A2M8WVP1)
  (1R,6R)-6-hydroxy-2-succinyl-cyclohexa-2,4-diene-1-carboxylate = 2-succinylbenzoate + H2O [RHEA:10196]
Step 6 of 7: 1,4-dihydroxy-2-naphthoyl-CoA synthase (EC 4.1.3.36). Genes: menB (CLV34_0851, A0A2M8WVP6)
  2-succinylbenzoyl-CoA + H(+) = 1,4-dihydroxy-2-naphthoyl-CoA + H2O [RHEA:26562]
